AGORA2 Paeniclostridium sordellii CBA7122: Folate metabolism
Organism: Paeniclostridium sordellii CBA7122
23 reactions and 17 genes.
Reactions are grouped by the subsystem they have in other AGORA2 strains.

1. 4-amino-4-deoxychorismate synthase, EC 2.6.1.85
   chorismate + L-glutamine -> 4-amino-4-deoxychorismate + L-glutamate  (cytoplasm)
   Genes: Paeniclostridium_sordellii_CBA7122__.RAST.CDS.907 or Paeniclostridium_sordellii_CBA7122__.RAST.CDS.1328 or Paeniclostridium_sordellii_CBA7122__.RAST.CDS.1329
   MetaNetX MNXR30623

2. 4-aminobenzoate synthase, EC 4.1.3.38
   4-amino-4-deoxychorismate -> 4-Aminobenzoate + proton + Pyruvate  (cytoplasm)
   Genes: Paeniclostridium_sordellii_CBA7122__.RAST.CDS.1330
   MetaNetX MNXR467

3. dihydropteroate synthase, EC 2.5.1.15
   2-Amino-4-hydroxy-6-hydroxymethyl-7,8-dihydropteridine + 4-Aminobenzoate -> Dihydropteroate + Water  (cytoplasm)
   Genes: Paeniclostridium_sordellii_CBA7122__.RAST.CDS.1333
   MetaNetX MNXR1587

4. dihydrofolate synthase, EC 6.3.2.12
   ATP + Dihydropteroate + L-glutamate -> ADP + 7,8-Dihydrofolate + proton + hydrogenphosphate  (cytoplasm)
   Genes: Paeniclostridium_sordellii_CBA7122__.RAST.CDS.285 and Paeniclostridium_sordellii_CBA7122__.RAST.CDS.285
   MetaNetX MNXR32670

5. dihydrofolate reductase, EC 1.5.1.3
   7,8-Dihydrofolate + Nicotinamide adenine dinucleotide phosphate <-> Folate + Nicotinamide adenine dinucleotide phosphate - reduced  (cytoplasm)
   Genes: Paeniclostridium_sordellii_CBA7122__.RAST.CDS.1015
   MetaNetX MNXR2269

6. Dihydrofolate Reductase, EC 1.5.1.3
   7,8-Dihydrofolate + proton + Nicotinamide adenine dinucleotide phosphate - reduced <-> Nicotinamide adenine dinucleotide phosphate + 5,6,7,8-Tetrahydrofolate  (cytoplasm)
   Genes: Paeniclostridium_sordellii_CBA7122__.RAST.CDS.1015
   Rhea 15012; KEGG R00939; MetaNetX MNXR97401

7. TetrahydrofolateL-glutamate gamma-ligase (ADP-forming), EC 6.3.2.17
   ATP + L-glutamate + 5,6,7,8-Tetrahydrofolate -> ADP + proton + hydrogenphosphate + Tetrahydrofolyl-[Glu](2)  (cytoplasm)
   Genes: Paeniclostridium_sordellii_CBA7122__.RAST.CDS.285 and Paeniclostridium_sordellii_CBA7122__.RAST.CDS.285
   MetaNetX MNXR82872

8. Formate-Tetrahydrofolate Ligase, EC 6.3.2.17
   ATP + Formate + 5,6,7,8-Tetrahydrofolate -> 10-Formyltetrahydrofolate + ADP + hydrogenphosphate  (cytoplasm)
   Genes: Paeniclostridium_sordellii_CBA7122__.RAST.CDS.3056
   MetaNetX MNXR2319

9. Folylpolyglutamate Synthetase (10Fthf), EC 6.3.2.17
   10-Formyltetrahydrofolate + ATP + 4 L-glutamate -> 10-formyltetrahydrofolate-[Glu](5) + ADP + 3 Water + proton + hydrogenphosphate  (cytoplasm)
   Genes: Paeniclostridium_sordellii_CBA7122__.RAST.CDS.285 and Paeniclostridium_sordellii_CBA7122__.RAST.CDS.285
   MetaNetX MNXR81305

10. Methenyltetrahydrofolate Cyclohydrolase, EC 3.5.4.9
   Water + 5,10-Methenyltetrahydrofolate <-> 10-Formyltetrahydrofolate + proton  (cytoplasm)
   Genes: Paeniclostridium_sordellii_CBA7122__.RAST.CDS.3056 or (Paeniclostridium_sordellii_CBA7122__.RAST.CDS.3054 and Paeniclostridium_sordellii_CBA7122__.RAST.CDS.3054)
   Rhea 23703; KEGG R01655; MetaNetX MNXR101748

11. Glutamate formiminotransferase (EC 2.1.2.5) @ Glutamate formyltransferase
   5-Formiminotetrahydrofolate + L-glutamate <-> N-Formimidoyl-L-glutamate + proton + 5,6,7,8-Tetrahydrofolate  (cytoplasm)
   Genes: Paeniclostridium_sordellii_CBA7122__.RAST.CDS.487
   MetaNetX MNXR32839

12. dihydropteroate synthase, EC 2.5.1.15
   2-Amino-4-hydroxy-6-hydroxymethyl-7,8-dihydropteridine diphosphate + 4-Aminobenzoate -> Dihydropteroate + Diphosphate  (cytoplasm)
   Genes: Paeniclostridium_sordellii_CBA7122__.RAST.CDS.1333
   MetaNetX MNXR69004

13. alkaline phosphatase (Dihydroneopterin), EC 3.1.3.1
   7,8-dihydroneopterin 3-triphosphate(4-) + 3 Water -> Dihydroneopterin + 2 proton + 3 hydrogenphosphate  (cytoplasm)
   MetaNetX MNXR603

14. dihydroneopterin aldolase, EC 4.1.2.25
   Dihydroneopterin -> 2-Amino-4-hydroxy-6-hydroxymethyl-7,8-dihydropteridine + glycolaldehyde  (cytoplasm)
   Genes: Paeniclostridium_sordellii_CBA7122__.RAST.CDS.1334
   MetaNetX MNXR1567

15. 2-amino-4-hydroxy-6-hydroxymethyldihydropteridine diphosphokinase, EC 2.7.6.3
   2-Amino-4-hydroxy-6-hydroxymethyl-7,8-dihydropteridine + ATP -> 2-Amino-4-hydroxy-6-hydroxymethyl-7,8-dihydropteridine diphosphate + AMP + proton  (cytoplasm)
   Genes: Paeniclostridium_sordellii_CBA7122__.RAST.CDS.1335
   MetaNetX MNXR55638

16. Formiminotetrahydrofolate Cyclodeaminase (Ec 4.3.1.4), EC 3.2.1.18
   5-Formiminotetrahydrofolate + 2 proton <-> 5,10-Methenyltetrahydrofolate + Ammonium  (cytoplasm)
   Genes: Paeniclostridium_sordellii_CBA7122__.RAST.CDS.489 or Paeniclostridium_sordellii_CBA7122__.RAST.CDS.3055
   MetaNetX MNXR82885

17. Methylenetetrahydrofolate Dehydrogenase (NADP), EC 1.5.1.5
   5,10-Methylenetetrahydrofolate + Nicotinamide adenine dinucleotide phosphate <-> 5,10-Methenyltetrahydrofolate + Nicotinamide adenine dinucleotide phosphate - reduced  (cytoplasm)
   Genes: Paeniclostridium_sordellii_CBA7122__.RAST.CDS.3054 and Paeniclostridium_sordellii_CBA7122__.RAST.CDS.3054
   Rhea 22815; KEGG R01220; MetaNetX MNXR101749

18. 5-Formethyltetrahydrofolate Cyclo-Ligase, EC 6.3.3.2
   5-formyltetrahydrofolate(2-) + ATP -> ADP + 5,10-Methenyltetrahydrofolate + hydrogenphosphate  (cytoplasm)
   Genes: Paeniclostridium_sordellii_CBA7122__.RAST.CDS.208
   Rhea 10491; KEGG R02301; MetaNetX MNXR99668

19. methylenetetrahydrofolate reductase NADPH2, EC 1.5.1.20
   5-Methyltetrahydrofolate + Nicotinamide adenine dinucleotide phosphate <-> 2 proton + 5,10-Methylenetetrahydrofolate + Nicotinamide adenine dinucleotide phosphate - reduced  (cytoplasm)
   Genes: Paeniclostridium_sordellii_CBA7122__.RAST.CDS.3052
   MetaNetX MNXR3645

20. GTP 7, 8-8, 9-Dihydrolase, EC 3.5.4.16
   GTP + Water -> Formamidopyrimidine nucleoside triphosphate  (cytoplasm)
   Genes: Paeniclostridium_sordellii_CBA7122__.RAST.CDS.1332
   MetaNetX MNXR2834

21. Formamidopyrimidine Nucleoside Triphosphate 7, 8-8, 9-Dihydrolase, EC 3.5.4.16
   Formamidopyrimidine nucleoside triphosphate + Water -> 2,5-Diaminopyrimidine nucleoside triphosphate + Formate + proton  (cytoplasm)
   Genes: Paeniclostridium_sordellii_CBA7122__.RAST.CDS.1332
   MetaNetX MNXR85297

22. GTP 7, 8-8, 9-Dihydrolase, EC 3.5.4.16
   2,5-Diaminopyrimidine nucleoside triphosphate -> 2,5-Diamino-6-(5-triphosphoryl-3,4-trihydroxy-2-oxopentyl)- amino-4-oxopyrimidine  (cytoplasm)
   Genes: Paeniclostridium_sordellii_CBA7122__.RAST.CDS.1332
   MetaNetX MNXR74388

23. 2-Amino-4-Hydroxy-6- (Erythro-1, 2, 3-Trihydroxypropyl) Dihydropteridine Triphosphate 7, 8-8, 9-Dihydrolase, EC 3.5.4.16
   7,8-dihydroneopterin 3-triphosphate(4-) + Water -> 2,5-Diamino-6-(5-triphosphoryl-3,4-trihydroxy-2-oxopentyl)- amino-4-oxopyrimidine  (cytoplasm)
   Genes: Paeniclostridium_sordellii_CBA7122__.RAST.CDS.1332
   MetaNetX MNXR74304